Pathway: Carbon fixation in photosynthetic organisms - Rhodothermus marinus DSM 4252
KEGG pathway rmr00710
Organism: Rhodothermus marinus DSM 4252 (Prokaryotes > Bacteria > Rhodothermota > Rhodothermus)
Projected from a reference pathway through KEGG orthologs, so not all of it need apply to this organism.
Class: Metabolism > Energy metabolism

CAM (Crassulacean acid metabolism), dark (module M00168, complete in this genome):
Step 1: Phosphoenolpyruvate + CO2 => Oxaloacetate. Orthophosphate + Oxaloacetate <=> H2O + Phosphoenolpyruvate + CO2 (R00345, EC 4.1.1.31). Catalysed by phosphoenolpyruvate carboxylase: Rmar_1661.
Step 2: Oxaloacetate => (S)-Malate. (S)-Malate + NAD+ <=> Oxaloacetate + NADH + H+ (R00342, EC 1.1.1.37). Catalysed by malate dehydrogenase: Rmar_0912.

Reductive pentose phosphate cycle (Calvin cycle) (module M00165, partly present):
Step 1: CO2 + D-Ribulose 1,5-bisphosphate => 3-Phospho-D-glycerate. Reaction R00024. No gene is listed for this step.
Step 2: 3-Phospho-D-glycerate => 3-Phospho-D-glyceroyl phosphate. ATP + 3-Phospho-D-glycerate <=> ADP + 3-Phospho-D-glyceroyl phosphate (R01512, EC 2.7.2.3). Catalysed by phosphoglycerate kinase: Rmar_1800.
Step 3: 3-Phospho-D-glyceroyl phosphate => D-Glyceraldehyde 3-phosphate. D-Glyceraldehyde 3-phosphate + Orthophosphate + NAD+ <=> 3-Phospho-D-glyceroyl phosphate + NADH + H+ (R01061, EC 1.2.1.12). Catalysed by glyceraldehyde 3-phosphate dehydrogenase (phosphorylating): Rmar_1799.
Step 4: D-Glyceraldehyde 3-phosphate <=> Glycerone phosphate (R01015, EC 5.3.1.1). Catalysed by triosephosphate isomerase (TIM): Rmar_1476.
Step 5: D-Glyceraldehyde 3-phosphate + Glycerone phosphate => D-Fructose 1,6-bisphosphate. D-Fructose 1,6-bisphosphate <=> Glycerone phosphate + D-Glyceraldehyde 3-phosphate (R01068, EC 4.1.2.13). Catalysed by fructose-bisphosphate aldolase, class I: Rmar_2101.
Step 6: D-Fructose 1,6-bisphosphate => D-Fructose 6-phosphate. D-Fructose 1,6-bisphosphate + H2O <=> D-Fructose 6-phosphate + Orthophosphate (R00762, EC 3.1.3.11). Catalysed by fructose-1,6-bisphosphatase I: Rmar_1216.
Step 7: D-Fructose 6-phosphate + D-Glyceraldehyde 3-phosphate <=> D-Erythrose 4-phosphate + D-Xylulose 5-phosphate (R01067, EC 2.2.1.1). Catalysed by transketolase: Rmar_0472.
Step 8: D-Erythrose 4-phosphate + Glycerone phosphate => Sedoheptulose 1,7-bisphosphate. Sedoheptulose 1,7-bisphosphate <=> Glycerone phosphate + D-Erythrose 4-phosphate (R01829, EC 4.1.2.13). Catalysed by fructose-bisphosphate aldolase, class I: Rmar_2101.
Step 9: From the product of step 7: D-Erythrose 4-phosphate + D-Fructose 6-phosphate => Sedoheptulose 7-phosphate + D-Glyceraldehyde 3-phosphate. Sedoheptulose 7-phosphate + D-Glyceraldehyde 3-phosphate <=> D-Erythrose 4-phosphate + D-Fructose 6-phosphate (R08575, EC 2.2.1.2). Catalysed by transaldolase: Rmar_0473.
Step 10: From the product of step 8: Sedoheptulose 1,7-bisphosphate => Sedoheptulose 7-phosphate. Reaction R01845. No gene is listed for this step.
Step 11: Sedoheptulose 7-phosphate + D-Glyceraldehyde 3-phosphate <=> D-Ribose 5-phosphate + D-Xylulose 5-phosphate (R01641, EC 2.2.1.1). Catalysed by transketolase: Rmar_0472.
Step 12: D-Ribose 5-phosphate <=> D-Ribulose 5-phosphate (R01056, EC 5.3.1.6). Catalysed by ribose 5-phosphate isomerase A: Rmar_0458.
Step 13: From the product of step 11: D-Xylulose 5-phosphate => D-Ribulose 5-phosphate. D-Ribulose 5-phosphate <=> D-Xylulose 5-phosphate (R01529, EC 5.1.3.1). Catalysed by ribulose-phosphate 3-epimerase: Rmar_2051.
Step 14: D-Ribulose 5-phosphate => D-Ribulose 1,5-bisphosphate. Reaction R01523. No gene is listed for this step.

Further reactions:
* Pyruvate => Phosphoenolpyruvate. ATP + Pyruvate + Orthophosphate <=> AMP + Phosphoenolpyruvate + Diphosphate (R00206, EC 2.7.9.1). Catalysed by pyruvate, orthophosphate dikinase: Rmar_0942.
* Oxaloacetate => Phosphoenolpyruvate. ATP + Oxaloacetate <=> ADP + Phosphoenolpyruvate + CO2 (R00341, EC 4.1.1.49). Catalysed by phosphoenolpyruvate carboxykinase (ATP): Rmar_1197.

Modules complete in this genome:
* CAM (Crassulacean acid metabolism), dark (M00168)
